A KEGG organism pathway
Organism: Pollutimonas thiosulfatoxidans (Prokaryotes > Bacteria > Betaproteobacteria > Pollutimonas)
Genes are placed on KEGG's reference pathway by orthology. The organism may not use every step.
Only part of this genome's gene assignments is listed here.

Genes
- rpoB (CKA81_14505): DNA-directed RNA polymerase subunit beta [K03043; EC 2.7.7.6]
- rpoC (CKA81_14510): DNA-directed RNA polymerase subunit beta' [K03046; EC 2.7.7.6]

This pathway is RNA polymerase - Pollutimonas thiosulfatoxidans.
KEGG pathway pus03020
Class: Genetic Information Processing > Transcription
